Pathway: Pentose and glucuronate interconversions - Staphylococcus simulans
KEGG pathway ssif00040
Organism: Staphylococcus simulans (Prokaryotes > Bacteria > Bacilli > Staphylococcus)
Projected from a reference pathway through KEGG orthologs, so not all of it need apply to this organism.
Class: Metabolism > Carbohydrate metabolism

Reactions:
beta-D-Glucuronoside => D-Glucuronate. H2O + beta-D-Glucuronoside <=> D-Glucuronate + Alcohol (R01478, EC 3.2.1.31). Catalysed by beta-glucuronidase: AL483_12160.
Xylitol <=> D-Xylulose. Xylitol + NAD+ <=> D-Xylulose + NADH + H+ (R01896, EC 1.1.1.14). Catalysed by L-iditol 2-dehydrogenase: AL483_10855.
D-Xylulose <=> D-Xylulose 5-phosphate. ATP + D-Xylulose <=> ADP + D-Xylulose 5-phosphate (R01639, EC 2.7.1.17). Catalysed by xylulokinase: xylB (AL483_10850), xylB (AL483_12240).
D-Glucose 1-phosphate => UDP-glucose. UTP + D-Glucose 1-phosphate <=> Diphosphate + UDP-glucose (R00289, EC 2.7.7.9). Catalysed by UTP--glucose-1-phosphate uridylyltransferase: galU (AL483_09985), galU (AL483_12290).
D-Glucuronate <=> D-Fructuronate (R01482, EC 5.3.1.12). Catalysed by glucuronate isomerase: AL483_12145.
D-Mannonate <=> 2-Dehydro-3-deoxy-D-gluconate. D-Mannonate <=> 2-Dehydro-3-deoxy-D-gluconate + H2O (R05606, EC 4.2.1.8). Catalysed by mannonate dehydratase: AL483_12150.
D-Galacturonate <=> D-Tagaturonate (R01983, EC 5.3.1.12). Catalysed by glucuronate isomerase: AL483_12145.
D-Ribulose 5-phosphate <=> D-Xylulose 5-phosphate (R01529, EC 5.1.3.1). Catalysed by ribulose-phosphate 3-epimerase: AL483_05700.
